cuticular wax biosynthesis

Organism: Amborella trichopoda
Source: AmborellaCyc enzyme list, placed on PMN pathways by enzyme name (computationally predicted pathway/genome database)

Reactions in order:
1. a very-long-chain fatty acyl-CoA + NADPH + H+ => a very-long-chain fatty aldehyde + coenzyme A + NADP+ (EC 1.2.1; RXN-1021)
   no enzyme is linked to this step in the database
2. a very-long-chain fatty aldehyde => an alkane + carbon monoxide (EC 4.1.99.5; RXN-1025)
   enzyme: fatty aldehyde decarbonylase, encoded by V1.0_SCAFFOLD00001.61, V1.0_SCAFFOLD00019.127, V1.0_SCAFFOLD00088.40, V1.0_SCAFFOLD00067.202, V1.0_SCAFFOLD00067.204, V1.0_SCAFFOLD00067.207, V1.0_SCAFFOLD00067.209
3. an alkane => a secondary alcohol (RXN-1022)
   no enzyme is linked to this step in the database
4. a secondary alcohol + an oxidized electron carrier => a ketone + a reduced two electron carrier (EC 1.1.99; RXN-1023)
   no enzyme is linked to this step in the database
5. a very-long-chain fatty acyl-CoA + 2 NADPH + 2 H+ => a very-long-chain fatty alcohol + 2 NADP+ + coenzyme A (EC 1.2.1; RXNQT-4192)
   no enzyme is linked to this step in the database
6. a very-long-chain fatty alcohol + a long-chain fatty acyl-CoA => a wax ester + coenzyme A (EC 2.3.1.75; RXNQT-4193)
   no enzyme is linked to this step in the database

Genes (7): V1.0_SCAFFOLD00001.61, V1.0_SCAFFOLD00019.127, V1.0_SCAFFOLD00088.40, V1.0_SCAFFOLD00067.202, V1.0_SCAFFOLD00067.204, V1.0_SCAFFOLD00067.207, V1.0_SCAFFOLD00067.209

Identifier: PWY-282
Pathway class: Epidermal Structures; Fatty Acid and Lipid Biosynthesis
Linked pathways: a very-long-chain fatty acyl-CoA -> very long chain fatty acid biosynthesis I
Evidence in the reference record: experimental
References: PMID 10330468, 16980563, 18621978, 17905869

Summary (from the reference record of this pathway):
Above-ground epidermal surfaces of vascular plants are covered by a lipophilic layer known as the cuticle. Plant cuticles are composed of cutin (cutin biosynthesis) and cuticular wax. The major components of cuticular wax are very long chain fatty acids (chain length is greater than 18 carbon) and very long chain fatty acid derived aldehydes, alkanes, secondary alcohols, ketones, primary alcohols, and wax esters. The composition of cuticular wax varies among species and even within species in different tissues and at different developmental stages.
